Organism: Fragaria vesca
Source: MapMan bin assignment (PLAZA 5.0)

Genes assigned to this bin (1):
- FvH4_2g37450

MapMan bin: Protein homeostasis > proteolysis > metallopeptidase activities > carboxypeptidase activities > M14-class carboxypeptidase
Identifier: 19.4.5.7.1
Parent bin: Protein homeostasis > proteolysis > metallopeptidase activities > carboxypeptidase activities
